A KEGG organism pathway
Organism: Actinomadura madurae (Prokaryotes > Bacteria > Actinomycetota > Actinomadura)
The steps and any description are KEGG's general ones. This genome's genes are matched to them by orthology.

[Reactions]
- Sphingosine 1-phosphate => Ethanolamine phosphate. Sphingosine 1-phosphate <=> Ethanolamine phosphate + Hexadecenal (R06516, EC 4.1.2.27). Catalysed by sphinganine-1-phosphate aldolase: LUW76_17255.
- Sphinganine 1-phosphate => Ethanolamine phosphate. Sphinganine 1-phosphate <=> Ethanolamine phosphate + Hexadecanal (R02464, EC 4.1.2.27). Catalysed by sphinganine-1-phosphate aldolase: LUW76_17255.
- Digalactosylceramide => Galactosylceramide. Digalactosylceramide + H2O <=> Galactosylceramide + D-Galactose (R04019, EC 3.2.1.22). Catalysed by alpha-galactosidase: LUW76_06815.
- Glucosylceramide => N-Acylsphingosine. Glucosylceramide + H2O <=> D-Glucose + N-Acylsphingosine (R01498, EC 3.2.1.45). Catalysed by glucosylceramidase: LUW76_21445.
- Lactosylceramide => Glucosylceramide. Lactosylceramide + H2O <=> Glucosylceramide + D-Galactose (R03355, EC 3.2.1.23). Catalysed by beta-galactosidase: LUW76_10820.
- Gangliotriaosylceramide-II3 sulfate => Lactosylceramide sulfate. Gangliotriaosylceramide-II3 sulfate + H2O <=> Lactosylceramide sulfate + N-Acetyl-D-galactosamine (R12963, EC 3.2.1.52). Catalysed by hexosaminidase: LUW76_29175.
- Globoside => alpha-D-Galactosyl-(1->4)-beta-D-galactosyl-(1->4)-beta-D-glucosyl-(1<->1)-ceramide. alpha-D-Galactosyl-(1->4)-beta-D-galactosyl-(1->4)-beta-D-glucosyl-(1<->1)-ceramide + N-Acetyl-D-galactosamine <=> Globoside + H2O (R04184, EC 3.2.1.52). Catalysed by hexosaminidase: LUW76_29175.
- alpha-D-Galactosyl-(1->4)-beta-D-galactosyl-(1->4)-beta-D-glucosyl-(1<->1)-ceramide => Lactosylceramide. alpha-D-Galactosyl-(1->4)-beta-D-galactosyl-(1->4)-beta-D-glucosyl-(1<->1)-ceramide + H2O <=> D-Galactose + Lactosylceramide (R03618, EC 3.2.1.22). Catalysed by alpha-galactosidase: LUW76_06815.
- N-Acetyl-D-galactosaminyl-(N-acetylneuraminyl)-D-galactosyl-D-glucosylceramide => GM3. N-Acetyl-D-galactosaminyl-(N-acetylneuraminyl)-D-galactosyl-D-glucosylceramide + H2O <=> GM3 + N-Acetyl-D-galactosamine (R04586, EC 3.2.1.52). Catalysed by hexosaminidase: LUW76_29175.
- GA2 => Lactosylceramide. GA2 + H2O <=> Lactosylceramide + N-Acetyl-D-galactosamine (R03492, EC 3.2.1.52). Catalysed by hexosaminidase: LUW76_29175.
- D-Glucosylsphingosine => Sphingosine. D-Glucosylsphingosine + H2O <=> D-Glucose + Sphingosine (R13178, EC 3.2.1.45). Catalysed by glucosylceramidase: LUW76_21445.

[Compounds on the reference map, across all species]
L-Serine; Palmitoyl-CoA; N-Acylsphingosine; Sphingosine; Ethanolamine phosphate; Sphingomyelin; Sphinganine; Sphinganine 1-phosphate; Glucosylceramide; Lactosylceramide; Psychosine; Galactosylceramide; 3-Dehydrosphinganine; Ceramide 1-phosphate; D-Glucosylsphingosine; Globoside; Lactosylceramide sulfate; Sphingosyl-phosphocholine; GM3; alpha-D-Galactosyl-(1->4)-beta-D-galactosyl-(1->4)-beta-D-glucosyl-(1<->1)-ceramide; N-Acetyl-D-galactosaminyl-(N-acetylneuraminyl)-D-galactosyl-D-glucosylceramide; D-Galactosyl-N-acetyl-D-galactosaminyl-(N-acetylneuraminyl)-D-galactosyl-D-glucosylceramide; Ceramide 2-aminoethylphosphonate; Ceramide phosphoethanolamine; Sphingosine 1-phosphate; Sulfatide; Digalactosylceramide; Digalactosylceramide sulfate; GM4; GA2; GA1; Dihydroceramide; Phytosphingosine; Phytoceramide; Gangliotriaosylceramide-II3 sulfate

Name of this pathway: Sphingolipid metabolism - Actinomadura madurae
KEGG pathway amaz00600
Class: Metabolism > Lipid metabolism

[Related pathways]
- Glycine, serine and threonine metabolism
